A KEGG organism pathway
Organism: Cellulophaga omnivescoria (Prokaryotes > Bacteria > Bacteroidota > Cellulophaga)
Genes are placed on KEGG's reference pathway by orthology. The organism may not use every step.
Only part of this genome's gene assignments is listed here.

[Reaction sequence 1 (genes listed for only part of it)]
1) Geranylgeranyl diphosphate => Prephytoene diphosphate. 2 Geranylgeranyl diphosphate <=> Diphosphate + Prephytoene diphosphate (R02065, EC 2.5.1.32). Catalysed by 15-cis-phytoene synthase: PBN93_02315.
2) Prephytoene diphosphate => 15-cis-Phytoene. Prephytoene diphosphate <=> Diphosphate + 15-cis-Phytoene (R04218, EC 2.5.1.32). Catalysed by 15-cis-phytoene synthase: PBN93_02315.
3) 15-cis-Phytoene => 15,9'-dicis-Phytofluene. Reaction R09653.
4) 15,9'-dicis-Phytofluene => 9,15,9'-tricis-zeta-Carotene. Reaction R09654.
5) 9,15,9'-tricis-zeta-Carotene => 9,9'-dicis-zeta-Carotene. Reaction R09655.
6) 9,9'-dicis-zeta-Carotene => 7,9,9'-tricis-Neurosporene. Reaction R09656.
7) 7,9,9'-tricis-Neurosporene => 7,9,7',9'-tetracis-Lycopene. Reaction R09658.
8) 7,9,7',9'-tetracis-Lycopene => Lycopene. Reaction R07512.
9) From the product of step 2: 15-cis-Phytoene => all-trans-Phytofluene. 15-cis-Phytoene + Acceptor <=> all-trans-Phytofluene + Reduced acceptor (R09692, EC 1.3.99.28, 1.3.99.29, 1.3.99.31). Catalysed by phytoene desaturase: crtI (PBN93_02310).
10) all-trans-Phytofluene => all-trans-zeta-Carotene. all-trans-Phytofluene + Acceptor <=> all-trans-zeta-Carotene + Reduced acceptor (R04787, EC 1.3.99.28, 1.3.99.29, 1.3.99.31). Catalysed by phytoene desaturase: crtI.
11) all-trans-zeta-Carotene => all-trans-Neurosporene. all-trans-zeta-Carotene + Reduced acceptor + Oxygen <=> all-trans-Neurosporene + 2 H2O + Acceptor (R04798, EC 1.3.99.26, 1.3.99.28, 1.3.99.31). Catalysed by phytoene desaturase: crtI.
12) all-trans-Neurosporene => Lycopene. all-trans-Neurosporene + Reduced acceptor + Oxygen <=> Lycopene + Acceptor + 2 H2O (R04800, EC 1.3.99.26, 1.3.99.31). Catalysed by phytoene desaturase: crtI.

[Further reactions]
* Prephytoene diphosphate => 15-cis-Phytoene. Prephytoene diphosphate <=> all-trans-Phytoene + Diphosphate (R07270, EC 2.5.1.32). Catalysed by 15-cis-phytoene synthase: PBN93_02315.

Name of this pathway: Carotenoid biosynthesis - Cellulophaga omnivescoria
KEGG pathway comn00906
Class: Metabolism > Metabolism of terpenoids and polyketides

[Modules complete in this genome]
* Lycopene biosynthesis, geranylgeranyl-PP => lycopene (M00097)
